Gut microbiome atlas model msp_1262: Phenylalanine metabolism
Organism: unclassified Clostridiales 2 (metagenomic species pangenome msp_1262)
4 reactions.
The model file names no subsystems; reactions are grouped by the subsystem or pathway that their identifiers have in BiGG, VMH, KEGG or MetaCyc, so a group may be only a fragment of its pathway.

reaction | equation | compartment | EC | gene rule | PMID
rxn00171: acetaldehyde:NAD+ oxidoreductase (CoA-acetylating) | NAD + CoA + Acetaldehyde -> NADH + Acetyl-CoA + H+ | cytosol | 1.2.1.10 | - | -
rxn00598: Succinyl-CoA:acetyl-CoA C-acyltransferase | CoA + 3-Oxoadipyl-CoA -> Acetyl-CoA + Succinyl-CoA | cytosol | 2.3.1.16, 2.3.1.174 | - | -
rxn01426: S-Adenosyl-L-methionine:caffeoyl-CoA 3-O-methyltransferase | S-Adenosyl-L-methionine + Caffeoyl-CoA -> S-Adenosyl-homocysteine + H+ + Feruloyl-CoA | cytosol | 2.1.1.104 | - | -
rxn01610: Phenylpropanoate:NAD+ delta2-oxidoreductase | NADH + H+ + (E)-Cinnamate -> NAD + Phenylpropanoate | cytosol | 1.3.1.31 | - | -